Organism: Bagarius yarrelli. Proteins placed by automatic annotation (unreviewed entries).

Member: purine-nucleoside phosphorylase (EC 2.4.2.1). Genes: Baya_12125 (A0A556V2U4)
  guanosine + phosphate = alpha-D-ribose 1-phosphate + guanine [RHEA:13233]
  inosine + phosphate = alpha-D-ribose 1-phosphate + hypoxanthine [RHEA:27646]
  2'-deoxyguanosine + phosphate = 2-deoxy-alpha-D-ribose 1-phosphate + guanine [RHEA:27738]
  2'-deoxyinosine + phosphate = 2-deoxy-alpha-D-ribose 1-phosphate + hypoxanthine [RHEA:27750]
Member: purine-nucleoside phosphorylase (EC 2.4.2.1). Genes: Baya_10685 (A0A556UG65), Baya_14394 (A0A556V921)
  guanosine + phosphate = alpha-D-ribose 1-phosphate + guanine [RHEA:13233]
  inosine + phosphate = alpha-D-ribose 1-phosphate + hypoxanthine [RHEA:27646]
  2'-deoxyinosine + phosphate = 2-deoxy-alpha-D-ribose 1-phosphate + hypoxanthine [RHEA:27750]
  2'-deoxyguanosine + phosphate = 2-deoxy-alpha-D-ribose 1-phosphate + guanine [RHEA:27738]
Member: purine-nucleoside phosphorylase (EC 2.4.2.1). Genes: Baya_9317 (A0A556U639), Baya_12121 (A0A556V2R8), Baya_12743 (A0A556V3Y9)
  inosine + phosphate = alpha-D-ribose 1-phosphate + hypoxanthine [RHEA:27646]
  guanosine + phosphate = alpha-D-ribose 1-phosphate + guanine [RHEA:13233]
  2'-deoxyguanosine + phosphate = 2-deoxy-alpha-D-ribose 1-phosphate + guanine [RHEA:27738]
  2'-deoxyinosine + phosphate = 2-deoxy-alpha-D-ribose 1-phosphate + hypoxanthine [RHEA:27750]

Pathway: purine nucleoside salvage (purine metabolism) in Bagarius yarrelli.
